L-serine biosynthesis in Punica granatum

Class: Amino-acid biosynthesis. Proteins placed by automatic annotation (unreviewed entries).

Sub-pathway: L-serine from 3-phospho-D-glycerate
Step 1 of 3: phosphoglycerate dehydrogenase (EC 1.1.1.95). Genes: LOC116205323 (A0A218VWW5), CRG98_038785 (A0A2I0I9U3)
  (2R)-3-phosphoglycerate + NAD(+) = 3-phosphooxypyruvate + NADH + H(+) [RHEA:12641]
Step 2 of 3: phosphoserine transaminase (EC 2.6.1.52). Genes: CDL15_Pgr004794 (A0A218W890)
  O-phospho-L-serine + 2-oxoglutarate = 3-phosphooxypyruvate + L-glutamate [RHEA:14329]
  4-(phosphooxy)-L-threonine + 2-oxoglutarate = (R)-3-hydroxy-2-oxo-4-phosphooxybutanoate + L-glutamate [RHEA:16573]

Not placed at a step:
Other members. Genes: LOC116200018 (A0A6P8CYM7), LOC116211512 (A0A6P8E907)
